Organism: Eucalyptus grandis
Source: MapMan bin assignment (PLAZA 5.0)

Genes assigned to this bin (1):
- LOC104441303 (TATA-binding protein-associated factor BTAF1)

MapMan bin: RNA biosynthesis > RNA polymerase II-dependent transcription > transcription initiation > TATA box-binding protein (TBP) regulation > TBP-associated factor (MOT1)
Identifier: 15.3.3.6.2
Parent bin: RNA biosynthesis > RNA polymerase II-dependent transcription > transcription initiation > TATA box-binding protein (TBP) regulation
